N(7)-methylguanine-tRNA biosynthesis in Bacillus oleivorans

Class: tRNA modification. Proteins placed by automatic annotation (unreviewed entries).

Member: tRNA (guanine(46)-N(7))-methyltransferase (EC 2.1.1.33). Genes: trmB (SAMN05877753_105120, A0A285CUV3)
  guanosine(46) in tRNA + S-adenosyl-L-methionine = N(7)-methylguanosine(46) in tRNA + S-adenosyl-L-homocysteine [RHEA:42708]
